Purine synthesis in Enterococcus avium ATCC 14025
Subsystem of AGORA2 Enterococcus avium ATCC 14025, a genome-scale metabolic model of Enterococcus avium ATCC 14025, version 2.01. It holds 11 reactions and 13 genes.

1. adenylsuccinate lyase, EC 4.3.2.2
   N6-(1,2-Dicarboxyethyl)-AMP ⇌ AMP + Fumarate  (cytosol)
   Genes: 1140002.3.peg.2460

2. adenylosuccinate lyase, EC 4.3.2.2
   (S)-2-[5-Amino-1-(5-phospho-D-ribosyl)imidazole-4-carboxamido]succinate ⇌ 5-Amino-1-(5-Phospho-D-ribosyl)imidazole-4-carboxamide + Fumarate  (cytosol)
   Genes: 1140002.3.peg.2460

3. Phosphoribosylaminoimidazolecarboxamide Formyltransferase, EC 2.1.2.3
   10-Formyltetrahydrofolate + 5-Amino-1-(5-Phospho-D-ribosyl)imidazole-4-carboxamide ⇌ 5-Formamido-1-(5-phospho-D-ribosyl)imidazole-4-carboxamide + 5,6,7,8-Tetrahydrofolate  (cytosol)
   Genes: 1140002.4.3742_12.peg

4. IMP Cyclohydrolase, EC 2.1.2.3, 3.5.4.10
   H2O + IMP ⇌ 5-Formamido-1-(5-phospho-D-ribosyl)imidazole-4-carboxamide  (cytosol)
   Genes: 1140002.4.3742_12.peg

5. Glutamine Phosphoribosyldiphosphate Amidotransferase, EC 2.4.2.14
   L-glutamine + H2O + 5-Phospho-alpha-D-ribose 1-diphosphate → L-glutamate + Diphosphate + 5-Phospho-beta-D-ribosylamine  (cytosol)
   Genes: 1140002.4.3739.peg

6. phosphoribosylglycinamide synthetase, EC 6.3.4.13
   ATP + Glycine + 5-Phospho-beta-D-ribosylamine → ADP + N1-(5-Phospho-D-ribosyl)glycinamide + H+ + phosphate  (cytosol)
   Genes: 1140002.4.3743.peg

7. phosphoribosylglycinamide formyltransferase, irreversible, EC 2.1.2.2
   10-Formyltetrahydrofolate + N1-(5-Phospho-D-ribosyl)glycinamide → N2-Formyl-N1-(5-phospho-D-ribosyl)glycinamide + H+ + 5,6,7,8-Tetrahydrofolate  (cytosol)
   Genes: 1140002.4.3741_3.peg

8. Phosphoribosylformylglycinamidine Synthase, EC 6.3.5.3
   ATP + N2-Formyl-N1-(5-phospho-D-ribosyl)glycinamide + L-glutamine + H2O → ADP + 2-(Formamido)-N1-(5-phospho-D-ribosyl)acetamidine + L-glutamate + H+ + phosphate  (cytosol)
   Genes: 1140002.4.3736_7.peg or 1140002.4.3737_6.peg or 1140002.4.3738_5.peg

9. phosphoribosylaminoimidazole synthase, EC 6.3.3.1
   ATP + 2-(Formamido)-N1-(5-phospho-D-ribosyl)acetamidine → ADP + 5-amino-1-(5-phospho-D-ribosyl)imidazole + 2 H+ + phosphate  (cytosol)
   Genes: 1140002.4.3740_8.peg

10. Phosphoribosylaminoimidazole carboxylase, EC 4.1.1.21
   5-amino-1-(5-phospho-D-ribosyl)imidazole + ATP + Bicarbonate → 5-amino-1-(5-phospho-D-ribosyl)imidazole-4-carboxylate + ADP + H+ + phosphate  (cytosol)
   Genes: 1140002.4.3732_22.peg or 1140002.4.3733_9.peg

11. phosphoribosylaminoimidazolesuccinocarboxamide synthase, EC 6.3.2.6
   5-amino-1-(5-phospho-D-ribosyl)imidazole-4-carboxylate + L-aspartate + ATP → (S)-2-[5-Amino-1-(5-phospho-D-ribosyl)imidazole-4-carboxamido]succinate + ADP + H+ + phosphate  (cytosol)
   Genes: 1140002.4.2535_10.peg or 1140002.4.3735_10.peg

Genes: 1140002.3.peg.2460, 1140002.4.3742_12.peg, 1140002.4.3732_22.peg, 1140002.4.3733_9.peg, 1140002.4.3741_3.peg, 1140002.4.3739.peg, 1140002.4.3743.peg, 1140002.4.3740_8.peg, 1140002.4.2535_10.peg, 1140002.4.3735_10.peg, 1140002.4.3736_7.peg, 1140002.4.3737_6.peg, 1140002.4.3738_5.peg